Calvin cycle in Iningainema tapete BLCC-T55

Class: Carbohydrate biosynthesis. Proteins placed by automatic annotation (unreviewed entries).

Member: fructose-bisphosphatase (EC 3.1.3.11); sedoheptulose-bisphosphatase (EC 3.1.3.37). Genes: glpX (ICL16_23525, A0A8J6XN23)
  beta-D-fructose 1,6-bisphosphate + H2O = beta-D-fructose 6-phosphate + phosphate [RHEA:11064]
  D-sedoheptulose 1,7-bisphosphate + H2O = D-sedoheptulose 7-phosphate + phosphate [RHEA:17461]
